Asparagine biosynthesis in Paraclostridium bifermentans DSM 14991

Genome GCF_019916025.1 (Clostridia); 2 of 2 orthologous groups present.

- AsnA, Asparagine synthetase A (COG2502; EC 6.3.1.1): KXZ80_RS13340 (WP_021433917.1, 334 aa)
- AsnB, Asparagine synthetase B (glutamine-hydrolyzing) (COG0367; EC 6.3.5.4): KXZ80_RS06370 (WP_021432619.1, 612 aa)
